Protein biosynthesis > organelle machinery > plastidial ribosome biogenesis > large ribosomal subunit proteome > component bL20c
Lotus japonicus, MapMan bin assignment (MapMan store resource 543)

Identifier: 17.6.2.2.18
Parent bin: Protein biosynthesis > organelle machinery > plastidial ribosome biogenesis > large ribosomal subunit proteome

Genes assigned to this bin (1):
- rpl20 (50S ribosomal protein L20)
